Nitrogen metabolism in Celeribacter indicus P73
Subsystem of EMBL GEMs Celeribacter indicus P73, a genome-scale metabolic model of Celeribacter indicus P73. It holds 6 reactions and 8 genes.
The model file names no subsystems; reactions are grouped by the subsystem or pathway that their identifiers have in BiGG, VMH, KEGG or MetaCyc, so a group may be only a fragment of its pathway.

reaction | equation | compartment | EC | gene rule | PMID
Allantoinase | Allantoin + H2O → Allantoate + H+ | cytosol | 3.5.2.5 | WP_043869051.1 or WP_043870918.1 | -
Carbamate kinase | ATP + CO2 + Ammonium ⇌ ADP + Carbamoyl phosphate + 2 H+ | cytosol | 2.7.2.2 | WP_043870776.1 | -
L-glutamate ferredoxin oxidoreductase | 2-Oxoglutarate + L-Glutamine + 2 H+ + 2 Reduced ferredoxin → 2 L-Glutamate + 2 Oxidized ferredoxin | cytosol | 1.4.7.1 | WP_043868151.1 | -
GLYCL 2 | CO2 + 5,10-Methylenetetrahydrofolate + NADH + Ammonium → Glycine + NAD+ + 5,6,7,8-Tetrahydrofolate | cytosol | 2.1.2.10 | WP_043868029.1 or WP_043870663.1 | -
Ferredoxin-nitrate reductase | 2 H+ + Nitrate + 2 Reduced ferredoxin → H2O + Nitrite + 2 Oxidized ferredoxin | cytosol | 1.7.7.2 | WP_082033172.1 | -
Ureidoglycolate hydrolase | 2 H+ + H2O + (-)-Ureidoglycolate → CO2 + Glyoxylate + 2 Ammonium | cytosol | 3.5.3.19 | WP_043870920.1 | -

Genes: WP_043869051.1, WP_043870918.1, WP_043870776.1, WP_043868151.1, WP_043868029.1, WP_043870663.1, WP_082033172.1, WP_043870920.1